GMP biosynthesis in Spiribacter vilamensis

Class: Purine metabolism. Proteins placed by automatic annotation (unreviewed entries).

Sub-pathway: GMP from XMP (L-Gln route)
Step 1 of 1: GMP synthase (glutamine-hydrolyzing) (EC 6.3.5.2). Genes: guaA (EV698_0439, A0A4Q8CYX3)
  XMP + L-glutamine + ATP + H2O = GMP + L-glutamate + AMP + diphosphate + 2 H(+) [RHEA:11680]
